Organism: Homo sapiens
Category: Metabolic

Summary
3-hydroxynona-4,7-dienoylcarnitine is an acylcarnitine. The general role of acylcarnitines is to transport acyl-groups, organic acids and fatty acids, from the cytoplasm into the mitochondria so that they can be broken down to produce energy. As part of this process, 3-hydroxynona-4,7-dienoic acid is first transported into the cell via the long-chain fatty acid transport protein 1 (FATP1). Once inside the cell it undergoes a reaction to form an acyl-CoA derivative called 3-hydroxynona-4,7-dienoyl-CoA. This reaction is facilitated by the long-chain fatty-acid CoA ligase 1 protein, which adds a CoA moiety to appropriate acyl groups. Many acyl-CoA groups will then further react with other zwitterionic compounds such as carnitine (to form acylcarnitines) and amino acids (to form acyl amides). The carnitine needed to form acylcarnitines inside the cell is transported into the cell by the organic cation/carnitine transporter 2. In forming an acylcarnitine derivative, 3-hydroxynona-4,7-dienoyl-CoA reacts with L-carnitine to form 3-hydroxynona-4,7-dienoylcarnitine. This reaction is catalyzed by carnitine O-palmitoyltransferase. This enzyme resides in the mitochondrial outer membrane. While this reaction takes place, the 3-hydroxynona-4,7-dienoylcarnitine is moved into the mitochondrial intermembrane space. Following the reaction, the newly synthesized acylcarnitine is transported into the mitochondrial matrix by a mitochondrial carnitine/acylcarnitine carrier protein found in the mitochondrial inner membrane. Once in the matrix, 3-hydroxynona-4,7-dienoylcarnitine can react with the carnitine O-palmitoyltransferase 2 enzyme found in the mitochondrial inner membrane to once again form 3-hydroxynona-4,7-dienoyl-CoA and L-carnitine. 3-hydroxynona-4,7-dienoyl-CoA then enters into the mitochondrial beta-oxidation pathway to form aceytl-CoA. Acetyl-CoA can go on to enter the TCA cycle, or it can react with L-carnitine to form L-acetylcarnitine in a reaction catalyzed by Carnitine O-acetyltransferase. This reaction can occur in both directions, and L-acetylcarnitine and CoA can react to form acetyl-CoA and L-carnitine in certain circumstances. Finally, acetyl-CoA in the cytosol can be catalyzed by acetyl-CoA carboxylase 1 to form malonyl-CoA, which inhibits the action of carnitine O-palmitoyltransferase 1, thereby preventing 3-hydroxynona-4,7-dienoylcarnitine from forming and thereby preventing it from being transported into the mitochondria.

Proteins
Carnitine O-palmitoyltransferase 1, liver isoform (CPT1A, P50416); Long-chain fatty acid transport protein 1 (SLC27A1, Q6PCB7); Mitochondrial carnitine/acylcarnitine carrier protein (SLC25A20, O43772); Long-chain-fatty-acid--CoA ligase 1 (ACSL1, P33121); Acetyl-CoA carboxylase 1 (ACACA, Q13085); Malonyl-CoA decarboxylase, mitochondrial (MLYCD, O95822); Carnitine O-palmitoyltransferase 2, mitochondrial (CPT2, P23786); Carnitine O-acetyltransferase (CRAT, P43155); Transporter

Genes in the diagram
SLC22A5

Compounds and other labels in the diagram
Acetyl-CoA; Adenosine monophosphate; Adenosine triphosphate; Biotin; Carbon dioxide; Coenzyme A; Fatty Acids; L-Acetylcarnitine; L-Carnitine; Magnesium; Malonyl-CoA; Manganese; Pyrophosphate

Reactions among these elements
1. Malonyl-CoA => Acetyl-CoA + Carbon dioxide; catalyst: Malonyl-CoA decarboxylase, mitochondrial (MLYCD)
2. Acetyl-CoA + L-Carnitine <=> L-Acetylcarnitine + Coenzyme A; catalyst: Carnitine O-acetyltransferase (CRAT)
3. L-Acetylcarnitine + L-Carnitine => Acetyl-CoA + Coenzyme A; catalyst: Carnitine O-acetyltransferase (CRAT)
4. Acetyl-CoA => Malonyl-CoA; catalyst: Acetyl-CoA carboxylase 1 (ACACA)

References
PMID 1607358, PMID 8584017, PMID 14702039, PMID 12189492, PMID 7892212

Pathway: Acylcarnitine 3-hydroxynona-4,7-dienoylcarnitine (SMP0123439, PW124895)